A KEGG organism pathway
Organism: Paraburkholderia sp. SOS3 (Prokaryotes > Bacteria > Betaproteobacteria > Paraburkholderia)
Projected from a reference pathway through KEGG orthologs, so not all of it need apply to this organism.
Only part of this genome's gene assignments is listed here.

[Reaction sequence 1]
(1) Pyruvate => (S)-2-Acetolactate. (S)-2-Acetolactate + CO2 <=> 2 Pyruvate (R00226, EC 2.2.1.6). Catalysed by acetolactate synthase I/II/III large subunit: BTO02_00260, BTO02_14435, BTO02_21690, BTO02_30630; acetolactate synthase I/III small subunit: BTO02_14430.
(2) (S)-2-Acetolactate <=> 3-Hydroxy-3-methyl-2-oxobutanoic acid (R05071, EC 1.1.1.86). Catalysed by ketol-acid reductoisomerase: BTO02_14425, BTO02_23425, BTO02_31455.
(3) 3-Hydroxy-3-methyl-2-oxobutanoic acid <=> (R)-2,3-Dihydroxy-3-methylbutanoate. (R)-2,3-Dihydroxy-3-methylbutanoate + NADP+ <=> 3-Hydroxy-3-methyl-2-oxobutanoic acid + NADPH + H+ (R04440, EC 1.1.1.86). Catalysed by ketol-acid reductoisomerase: BTO02_14425, BTO02_23425, BTO02_31455.
* Alternative to steps 2-3: (S)-2-Acetolactate => (R)-2,3-Dihydroxy-3-methylbutanoate. (R)-2,3-Dihydroxy-3-methylbutanoate + NADP+ <=> (S)-2-Acetolactate + NADPH + H+ (R04439, EC 1.1.1.86). Catalysed by ketol-acid reductoisomerase: BTO02_14425, BTO02_23425, BTO02_31455.
(4) (R)-2,3-Dihydroxy-3-methylbutanoate => 3-Methyl-2-oxobutanoic acid. (R)-2,3-Dihydroxy-3-methylbutanoate <=> 3-Methyl-2-oxobutanoic acid + H2O (R04441, EC 4.2.1.9). Catalysed by dihydroxy-acid dehydratase: BTO02_07595.
(5) 3-Methyl-2-oxobutanoic acid => L-Valine. L-Valine + 2-Oxoglutarate <=> 3-Methyl-2-oxobutanoic acid + L-Glutamate (R01214, EC 2.6.1.42). Catalysed by branched-chain amino acid aminotransferase: BTO02_03490.
(6) New starting compound: 2-Oxobutanoate => (S)-2-Aceto-2-hydroxybutanoate. Pyruvate + 2-Oxobutanoate <=> (S)-2-Aceto-2-hydroxybutanoate + CO2 (R08648, EC 2.2.1.6). Catalysed by acetolactate synthase I/II/III large subunit: BTO02_00260, BTO02_14435, BTO02_21690, BTO02_30630; acetolactate synthase I/III small subunit: BTO02_14430.
(7) (S)-2-Aceto-2-hydroxybutanoate <=> (R)-3-Hydroxy-3-methyl-2-oxopentanoate (R05069, EC 1.1.1.86). Catalysed by ketol-acid reductoisomerase: BTO02_14425, BTO02_23425, BTO02_31455.
(8) (R)-3-Hydroxy-3-methyl-2-oxopentanoate <=> (R)-2,3-Dihydroxy-3-methylpentanoate. (R)-2,3-Dihydroxy-3-methylpentanoate + NADP+ <=> (R)-3-Hydroxy-3-methyl-2-oxopentanoate + NADPH + H+ (R05068, EC 1.1.1.86). Catalysed by ketol-acid reductoisomerase: BTO02_14425, BTO02_23425, BTO02_31455.
(9) (R)-2,3-Dihydroxy-3-methylpentanoate => (S)-3-Methyl-2-oxopentanoic acid. (R)-2,3-Dihydroxy-3-methylpentanoate <=> (S)-3-Methyl-2-oxopentanoic acid + H2O (R05070, EC 4.2.1.9). Catalysed by dihydroxy-acid dehydratase: BTO02_07595.
(10) (S)-3-Methyl-2-oxopentanoic acid => L-Isoleucine. L-Isoleucine + 2-Oxoglutarate <=> (S)-3-Methyl-2-oxopentanoic acid + L-Glutamate (R02199, EC 2.6.1.42). Catalysed by branched-chain amino acid aminotransferase: BTO02_03490.

[Reaction sequence 2]
(1) 3-Methyl-2-oxobutanoic acid + Acetyl-CoA => alpha-Isopropylmalate. alpha-Isopropylmalate + CoA <=> Acetyl-CoA + 3-Methyl-2-oxobutanoic acid + H2O (R01213, EC 2.3.3.13). Catalysed by 2-isopropylmalate synthase: BTO02_02595, BTO02_14410.
(2) alpha-Isopropylmalate <=> (2R,3S)-3-Isopropylmalate. alpha-Isopropylmalate <=> 2-Isopropylmaleate + H2O (R03968, EC 4.2.1.33). Catalysed by 3-isopropylmalate/(R)-2-methylmalate dehydratase large subunit: BTO02_04350, BTO02_20525; 3-isopropylmalate/(R)-2-methylmalate dehydratase small subunit: BTO02_04345, BTO02_20520. Then: (2R,3S)-3-Isopropylmalate <=> 2-Isopropylmaleate + H2O (R04001, EC 4.2.1.33). Catalysed by 3-isopropylmalate/(R)-2-methylmalate dehydratase large subunit: BTO02_04350, BTO02_20525; 3-isopropylmalate/(R)-2-methylmalate dehydratase small subunit: BTO02_04345, BTO02_20520.
(3) (2R,3S)-3-Isopropylmalate => 4-Methyl-2-oxopentanoate. (2R,3S)-3-Isopropylmalate + NAD+ <=> (2S)-2-Isopropyl-3-oxosuccinate + NADH + H+ (R04426, EC 1.1.1.85). Catalysed by 3-isopropylmalate dehydrogenase: BTO02_20515. Then: 4-Methyl-2-oxopentanoate + CO2 <=> (2S)-2-Isopropyl-3-oxosuccinate (R01652). Non-enzymatic.

[Reaction sequence 3 (genes listed for only part of it)]
(1) Pyruvate => (R)-2-Methylmalate. Reaction R07399.
(2) (R)-2-Methylmalate => 2-Methylmaleate. (R)-2-Methylmalate <=> 2-Methylmaleate + H2O (R03896, EC 4.2.1.35). Catalysed by 3-isopropylmalate/(R)-2-methylmalate dehydratase large subunit: BTO02_04350, BTO02_20525; 3-isopropylmalate/(R)-2-methylmalate dehydratase small subunit: BTO02_04345, BTO02_20520.
(3) 2-Methylmaleate => D-erythro-3-Methylmalate. 2-Methylmaleate + H2O <=> D-erythro-3-Methylmalate (R03898, EC 4.2.1.35). Catalysed by 3-isopropylmalate/(R)-2-methylmalate dehydratase large subunit: BTO02_04350, BTO02_20525; 3-isopropylmalate/(R)-2-methylmalate dehydratase small subunit: BTO02_04345, BTO02_20520.
(4) D-erythro-3-Methylmalate => 2-Oxobutanoate. 2-Oxobutanoate + CO2 + NADH + H+ <=> D-erythro-3-Methylmalate + NAD+ (R00994, EC 1.1.1.85). Catalysed by 3-isopropylmalate dehydrogenase: BTO02_20515.

[Further reactions]
* L-Threonine => 2-Oxobutanoate. L-Threonine <=> 2-Oxobutanoate + Ammonia (R00996, EC 4.3.1.19). Catalysed by threonine dehydratase: BTO02_02960, BTO02_12365, BTO02_27245.
* 3-Methyl-2-oxobutanoic acid <=> L-Valine. L-Valine + Pyruvate <=> 3-Methyl-2-oxobutanoic acid + L-Alanine (R01215, EC 2.6.1.66). Catalysed by alanine-synthesizing transaminase: BTO02_12710.
* L-Leucine <=> 4-Methyl-2-oxopentanoate. L-Leucine + 2-Oxoglutarate <=> 4-Methyl-2-oxopentanoate + L-Glutamate (R01090, EC 2.6.1.42). Catalysed by branched-chain amino acid aminotransferase: BTO02_03490.

The pathway described above: Valine, leucine and isoleucine biosynthesis - Paraburkholderia sp. SOS3
KEGG pathway para00290
Class: Metabolism > Amino acid metabolism

[Modules complete in this genome]
* Valine/isoleucine biosynthesis, pyruvate => valine / 2-oxobutanoate => isoleucine (M00019)
* Isoleucine biosynthesis, threonine => 2-oxobutanoate => isoleucine (M00570)
* Leucine biosynthesis, 2-oxoisovalerate => 2-oxoisocaproate (M00432)
